External stimuli response > light > UV-A/blue light > zeitlupe-mediated photoperception > regulator protein (GIGANTEA)
Acer truncatum, MapMan bin assignment (PLAZA 5.0)

Identifier: 26.1.2.3.2
Parent bin: External stimuli response > light > UV-A/blue light > zeitlupe-mediated photoperception

Genes assigned to this bin (1):
- Atru.chr13.2009
